# Vesicle trafficking > post-Golgi trafficking > vacuolar protein sorting

Organism: Ceratophyllum demersum
Source: MapMan bin assignment (PLAZA 5.0)

Vesicle trafficking > post-Golgi trafficking > vacuolar protein sorting > lytic vacuole sorting receptor (VSR) (5):
CDE01G0143, CDE02G2141, CDE02G3818, CDE06G1710, CDE07G1597

Vesicle trafficking > post-Golgi trafficking > vacuolar protein sorting > storage vacuole sorting receptor (RMR) (3):
CDE08G0668, CDE04G3576, CDE02G2308

Vesicle trafficking > post-Golgi trafficking > vacuolar protein sorting > regulatory factor (COV1) (8):
- CDE02G1993
- CDE02G1997
- CDE04G1440
- CDE04G1915
- CDE05G0288
- CDE05G2079
- CDE06G2304
- CDE08G0892

Identifier: 22.3.3
Parent bin: Vesicle trafficking > post-Golgi trafficking
Child terms with annotated genes: Vesicle trafficking > post-Golgi trafficking > vacuolar protein sorting > lytic vacuole sorting receptor (VSR) (5); Vesicle trafficking > post-Golgi trafficking > vacuolar protein sorting > storage vacuole sorting receptor (RMR) (3); Vesicle trafficking > post-Golgi trafficking > vacuolar protein sorting > regulatory factor (COV1) (8)
